phaeogem Undaria pinnatifida: UTP and CTP dephosphorylation I
Organism: Undaria pinnatifida
5 reactions and 27 genes.

reaction | equation | compartment | EC | gene rule | PMID
CTPSYN-RXN: UTP:ammonia ligase(ADP-forming) | UTP + L-glutamine + H2O + ATP => 2 H+ + ADP + phosphate + CTP + L-glutamate | cytosol | - | (UNPIN0122CG0210) or (UNPIN0557CG0100) or (UNPIN1390CG0020 and UNPIN2585CG0020) or (UNPIN0117CG0200) or (UNPIN1390CG0020) | -
RXN-12197: nucleoside-diphosphatase | UDP + H2O => phosphate + UMP + H+ | cytosol | - | (UNPIN0131CG0150) or (UNPIN0559CG0040) or (UNPIN0181CG0100) or (UNPIN0655CG0040) or (UNPIN0008CG0560) or (UNPIN0020CG0750) | -
RXN-14025: Uridine 5'-monophosphate phosphohydrolase | UMP + H2O => uridine + phosphate | cytosol | - | (UNPIN0053CG0430) or (UNPIN0036CG0160 and UNPIN0036CG0150 and UNPIN3779CG0010) or (UNPIN2174CG0040 and UNPIN0106CG0420) or (UNPIN1181CG0020 and UNPIN2748CG0010) or (UNPIN0551CG0030) or (UNPIN1181CG0020) or (UNPIN0223CG0210) or (UNPIN0106CG0420) or (UNPIN0036CG0150) or (UNPIN0042CG0210) or (UNPIN0073CG0300) or (UNPIN0180CG0350) or (UNPIN0160CG0060) or (UNPIN2174CG0040) or (UNPIN0755CG0060 and UNPIN0183CG0030) | -
RXN-12198: nucleoside-diphosphatase | CDP + H2O => phosphate + CMP + H+ | cytosol | - | (UNPIN0131CG0150) or (UNPIN0559CG0040) or (UNPIN0181CG0100) or (UNPIN0655CG0040) or (UNPIN0008CG0560) or (UNPIN0020CG0750) | -
RXN-14026: Cytidine-5'-monophosphate phosphohydrolase | CMP + H2O => cytidine + phosphate | cytosol | - | (UNPIN0053CG0430) or (UNPIN0036CG0160 and UNPIN0036CG0150 and UNPIN3779CG0010) or (UNPIN2174CG0040 and UNPIN0106CG0420) or (UNPIN1181CG0020 and UNPIN2748CG0010) or (UNPIN0551CG0030) or (UNPIN1181CG0020) or (UNPIN0223CG0210) or (UNPIN0106CG0420) or (UNPIN0036CG0150) or (UNPIN0042CG0210) or (UNPIN0073CG0300) or (UNPIN0180CG0350) or (UNPIN0160CG0060) or (UNPIN2174CG0040) or (UNPIN0755CG0060 and UNPIN0183CG0030) | -